A KEGG organism pathway
Organism: Rathayibacter tanaceti (Prokaryotes > Bacteria > Actinomycetota > Rathayibacter)
Derived from the reference map by orthology, which does not show that the pathway is active here.
Only part of this genome's gene assignments is listed here.

## Reactions
L-Glutamate => gamma-L-Glutamyl-L-cysteine. ATP + L-Glutamate + L-Cysteine <=> ADP + Orthophosphate + gamma-L-Glutamyl-L-cysteine (R00894, EC 6.3.2.2). Catalysed by glutamate---cysteine ligase / carboxylate-amine ligase: GSU10_08340.
Glutathione => Glutathione disulfide. Hydrogen peroxide + 2 Glutathione <=> Glutathione disulfide + 2 H2O (R00274, EC 1.11.1.9). Catalysed by glutathione peroxidase: GSU10_01240.
Glutathione => Cys-Gly + L-Glutamate. Glutathione + H2O <=> Cys-Gly + L-Glutamate (R00494, EC 3.4.19.13). Catalysed by gamma-glutamyltranspeptidase / glutathione hydrolase: ggt (GSU10_14690).
Cys-Gly => Glycine + L-Cysteine. Cys-Gly + H2O <=> L-Cysteine + Glycine (R00899, EC 3.4.11.2). Catalysed by aminopeptidase N: pepN (GSU10_07945).
Glutathione + L-Amino acid => (5-L-Glutamyl)-L-amino acid + Cys-Gly. Glutathione + L-Amino acid <=> Cys-Gly + (5-L-Glutamyl)-L-amino acid (R01262, EC 2.3.2.2). Catalysed by gamma-glutamyltranspeptidase / glutathione hydrolase: ggt.
R-S-Glutathione => R-S-Cysteinylglycine + L-Glutamate. R-S-Glutathione + H2O <=> R-S-Cysteinylglycine + L-Glutamate (R03916, EC 2.3.2.2). Catalysed by gamma-glutamyltranspeptidase / glutathione hydrolase: ggt.
R-S-Cysteinylglycine => S-Substituted L-cysteine + Glycine. R-S-Cysteinylglycine + H2O <=> S-Substituted L-cysteine + Glycine (R04951, EC 3.4.11.2). Catalysed by aminopeptidase N: pepN.
NADP+ => NADPH. Isocitrate + NADP+ <=> 2-Oxoglutarate + CO2 + NADPH + H+ (R00267, EC 1.1.1.42). Catalysed by isocitrate dehydrogenase: GSU10_11610.
NADP+ => NADPH. 6-Phospho-D-gluconate + NADP+ <=> D-Ribulose 5-phosphate + CO2 + NADPH + H+ (R01528, EC 1.1.1.44). Catalysed by 6-phosphogluconate dehydrogenase: gnd (GSU10_00015), gndA (GSU10_04570).

The pathway described above: Glutathione metabolism - Rathayibacter tanaceti
KEGG pathway rte00480
Class: Metabolism > Metabolism of other amino acids
